Clusters of the STRING functional association network
Organism: Streptomyces uncialis

Mixed, incl. Anion:anion antiporter activity, and Mechanosensitive ion channel activity: mscL, OKH96719.1, OKH95935.1, OKH95936.1, OKH95937.1
Mixed, incl. Regulation of cell shape, and Penicillin binding: OKH95744.1, OKH95964.1, OKH95965.1, OKH96281.1, OKH96458.1, OKH96831.1, OKH96833.1, OKH96470.1, OKH94780.1, OKH95005.1, OKH95042.1, OKH93253.1, OKH93312.1, sepF, murC, OKH92880.1, OKH92959.1, OKH93212.1, OKH93005.1, sepF-2, OKH93007.1, OKH93008.1, ftsZ, OKH93010.1, murG, OKH93213.1, murD, mraY, murF, OKH93214.1, OKH93015.1, OKH93225.1, mltG, mltG-2, OKH91769.1, OKH91809.1, OKH91811.1, OKH91812.1, murB, OKH91981.1, ddl, OKH90901.1, OKH91029.1, OKH91037.1, OKH91038.1, OKH91039.1, OKH91040.1, OKH91041.1, OKH91042.1, OKH91365.1, OKH91044.1, valS, OKH91047.1, OKH91415.1, murA, OKH91264.1, ftsE, OKH91266.1, OKH90370.1, OKH90493.1
Mixed, incl. Regulation of cell shape, and Penicillin binding: OKH95965.1, OKH96281.1, OKH96458.1, OKH96833.1, OKH96470.1, OKH94780.1, OKH95005.1, OKH95042.1, OKH93253.1, OKH93312.1, sepF, murC, OKH92880.1, OKH93212.1, OKH93005.1, sepF-2, OKH93007.1, OKH93008.1, ftsZ, OKH93010.1, murG, OKH93213.1, murD, mraY, murF, OKH93214.1, OKH93015.1, mltG, mltG-2, OKH91809.1, murB, ddl, OKH90901.1, OKH91029.1, OKH91037.1, OKH91038.1, OKH91039.1, OKH91040.1, OKH91041.1, OKH91042.1, OKH91365.1, OKH91044.1, valS, OKH91047.1, OKH91415.1, murA, OKH90370.1, OKH90493.1
Cell cycle, and Penicillin binding: OKH95965.1, OKH96281.1, OKH96833.1, OKH96470.1, OKH94780.1, OKH95005.1, OKH95042.1, OKH93312.1, sepF, murC, OKH92880.1, OKH93212.1, OKH93005.1, sepF-2, OKH93007.1, OKH93008.1, ftsZ, OKH93010.1, murG, OKH93213.1, murD, mraY, murF, OKH93214.1, OKH93015.1, mltG, mltG-2, OKH91809.1, murB, ddl, OKH91415.1, murA, OKH90370.1, OKH90493.1
Cell shape, and Reproductive process: OKH96833.1, OKH96470.1, sepF, murC, OKH92880.1, OKH93005.1, sepF-2, OKH93007.1, OKH93008.1, ftsZ, OKH93010.1, murG, OKH93213.1, murD, mraY, murF, OKH93214.1, OKH93015.1, murB, ddl, murA
Cell shape, and Reproductive process: OKH96833.1, OKH96470.1, murC, OKH93010.1, murG, OKH93213.1, murD, mraY, murF, OKH93214.1, OKH93015.1, murB, ddl, murA
Undecaprenyldiphospho-muramoylpentapeptide beta-N-acetylglucosaminyltransferase activity, and Mur ligase, C-terminal: murG, OKH93213.1, murD, mraY, murF
Reproductive process, and Penicillin-binding Protein dimerisation domain: OKH96833.1, OKH96470.1, OKH93010.1, OKH93214.1, OKH93015.1
Septation, and Regulation of pH: OKH93005.1, sepF-2, OKH93007.1, OKH93008.1, ftsZ
Mixed, incl. Transglycosylase, and YceG-like family: OKH95965.1, OKH96281.1, OKH94780.1, OKH95005.1, OKH95042.1, OKH93212.1, mltG, mltG-2, OKH91809.1, OKH91415.1, OKH90493.1
YceG-like family, and Transglycosylase: OKH96281.1, OKH95042.1, mltG, mltG-2, OKH90493.1
Mixed, incl. Cell shape determining protein MreB, and CHAD domain: OKH93253.1, OKH90901.1, OKH91038.1, OKH91039.1, OKH91040.1, OKH91041.1, OKH91042.1, OKH91365.1, OKH91044.1, valS, OKH91047.1
Mixed, incl. Cell shape determining protein MreB, and Penicillin-binding Protein dimerisation domain: OKH91039.1, OKH91040.1, OKH91041.1, OKH91042.1, OKH91365.1
NlpC/P60 family, and ABC3 transporter permease protein domain: OKH96831.1, OKH93225.1, OKH91981.1, OKH91264.1, ftsE, OKH91266.1
Mixed, incl. FemABX peptidyl transferase, and L,D-transpeptidase catalytic domain-like: OKH96817.1, OKH96818.1, OKH96394.1, OKH95007.1, OKH95008.1, OKH93518.1, OKH93768.1, OKH93788.1
Mixed, incl. Phenylalanine, tyrosine and tryptophan biosynthesis, and Histidine biosynthetic process: OKH95486.1, OKH96407.1, aroA, pat, OKH94924.1, pat-2, OKH94275.1, aroC, aroQ, OKH92971.1, OKH93203.1, trpA, trpB, trpC, OKH93205.1, OKH93206.1, OKH92982.1, trpE, hisI, OKH92984.1, hisF, OKH92986.1, priA, hisH, OKH92989.1, hisB, hisC, hisD, OKH93208.1, OKH92993.1, OKH93209.1, OKH92994.1, OKH93218.1, OKH93036.1, trpD, hisG, hisE, nusB, OKH92495.1, OKH92764.1, aroB, aroK, aroC-2, OKH92499.1, OKH92501.1, alaS, OKH92503.1, OKH92504.1, OKH92507.1, OKH92508.1, OKH92541.1, OKH92727.1, OKH92728.1, OKH91820.1
Mixed, incl. Cobyric acid synthase, glutamine amidotransferase type 1, and Mur ligase, central: OKH90608.1, OKH90609.1, OKH90611.1, OKH90755.1, OKH90613.1
Protein kinase domain, and Forkhead associated domain: OKH95488.1, OKH95489.1, OKH95490.1, OKH95491.1, OKH95492.1, OKH95493.1, OKH95512.1, OKH95513.1, OKH95904.1, OKH95917.1, kgd, OKH94628.1, OKH94843.1, OKH94858.1, OKH95000.1, OKH93985.1, OKH94214.1, OKH94215.1, OKH94341.1, OKH93439.1, OKH92828.1, OKH93184.1, OKH93185.1, OKH93031.1, OKH92542.1, OKH92767.1, OKH92543.1, OKH92544.1, OKH92698.1, OKH91821.1, OKH91824.1, OKH91825.1, OKH91826.1, OKH92074.1, OKH92094.1, OKH91329.1, OKH91087.1, OKH91269.1, OKH91425.1, OKH91281.1, OKH90562.1, OKH90563.1, OKH90568.1, OKH90732.1, OKH90413.1, OKH90521.1, OKH90329.1
Phenylalanine, tyrosine and tryptophan biosynthesis, and Histidine biosynthetic process: OKH95486.1, OKH96407.1, aroA, pat, OKH94924.1, pat-2, OKH94275.1, aroC, aroQ, OKH92971.1, OKH93203.1, trpA, trpB, trpC, OKH93205.1, OKH93206.1, OKH92982.1, trpE, hisI, OKH92984.1, hisF, OKH92986.1, priA, hisH, OKH92989.1, hisB, hisC, hisD, OKH93208.1, OKH92993.1, OKH93209.1, OKH92994.1, OKH93218.1, OKH93036.1, trpD, hisG, hisE, aroB, aroK, aroC-2, OKH92499.1, OKH92541.1, OKH92727.1, OKH92728.1, OKH91820.1
Protein kinase domain, and Forkhead associated domain: OKH95488.1, OKH95489.1, OKH95490.1, OKH95491.1, OKH95492.1, OKH95493.1, OKH95512.1, OKH95513.1, OKH95904.1, OKH95917.1, kgd, OKH94628.1, OKH94843.1, OKH94858.1, OKH95000.1, OKH93985.1, OKH94214.1, OKH94215.1, OKH94341.1, OKH93439.1, OKH92828.1, OKH93184.1, OKH93185.1, OKH93031.1, OKH92698.1, OKH91824.1, OKH91825.1, OKH91826.1, OKH92074.1, OKH92094.1, OKH91329.1, OKH91087.1, OKH91269.1, OKH91425.1, OKH91281.1, OKH90562.1, OKH90563.1, OKH90568.1, OKH90732.1, OKH90413.1, OKH90521.1, OKH90329.1
Protein kinase domain, and Forkhead associated domain: OKH95488.1, OKH95489.1, OKH95490.1, OKH95491.1, OKH95492.1, OKH95493.1, OKH95512.1, OKH95513.1, OKH95904.1, OKH95917.1, kgd, OKH94628.1, OKH94843.1, OKH94858.1, OKH95000.1, OKH93985.1, OKH93439.1, OKH92828.1, OKH93184.1, OKH93185.1, OKH93031.1, OKH92698.1, OKH91824.1, OKH91825.1, OKH91826.1, OKH92074.1, OKH92094.1, OKH91329.1, OKH91087.1, OKH91269.1, OKH91425.1, OKH91281.1, OKH90563.1, OKH90732.1, OKH90329.1
Serine/threonine-protein kinase, active site, and Forkhead associated domain: OKH95488.1, OKH95489.1, OKH95490.1, OKH95491.1, OKH95492.1, OKH95493.1, OKH95512.1, OKH95513.1, OKH95904.1, OKH95917.1, kgd, OKH94843.1, OKH94858.1, OKH95000.1, OKH93439.1, OKH92828.1, OKH93184.1, OKH93185.1, OKH93031.1, OKH92698.1, OKH91824.1, OKH91825.1, OKH92074.1, OKH91329.1, OKH91087.1, OKH91281.1, OKH90563.1, OKH90732.1, OKH90329.1
Phenylalanine, tyrosine and tryptophan biosynthesis, and Histidine biosynthesis: OKH95486.1, OKH96407.1, aroA, pat, OKH94924.1, pat-2, OKH94275.1, aroC, aroQ, OKH92971.1, trpA, trpB, trpC, trpE, hisI, hisF, OKH92986.1, priA, hisH, OKH92989.1, hisB, hisC, hisD, OKH93208.1, OKH92993.1, OKH93209.1, OKH92994.1, OKH93218.1, OKH93036.1, trpD, hisG, hisE, aroB, aroK, aroC-2, OKH92499.1, OKH92541.1, OKH92727.1, OKH92728.1, OKH91820.1
Forkhead associated domain, and Serine/threonine-protein kinase, active site: OKH95488.1, OKH95489.1, OKH95490.1, OKH95491.1, OKH95492.1, OKH95493.1, OKH95512.1, OKH95513.1, OKH95904.1, kgd, OKH94843.1, OKH94858.1, OKH95000.1, OKH93439.1, OKH92828.1, OKH93184.1, OKH93185.1, OKH93031.1, OKH92698.1, OKH91329.1, OKH91087.1, OKH91281.1, OKH90563.1, OKH90732.1
Forkhead associated domain, and Serine/threonine-protein kinase, active site: OKH95512.1, OKH95513.1, kgd, OKH94843.1, OKH94858.1, OKH93439.1, OKH92828.1, OKH93184.1, OKH93185.1, OKH93031.1, OKH92698.1, OKH91329.1, OKH91087.1, OKH91281.1, OKH90563.1, OKH90732.1
Forkhead associated domain, and Serine/threonine-protein kinase, active site: OKH95512.1, OKH95513.1, OKH94843.1, OKH94858.1, OKH93439.1, OKH92828.1, OKH93184.1, OKH93031.1, OKH92698.1, OKH91329.1, OKH90563.1
PASTA domain, and Forkhead associated domain: OKH95512.1, OKH95513.1, OKH94843.1, OKH93439.1, OKH93031.1, OKH91329.1
Aromatic amino acid family biosynthetic process, and Chorismate mutase type II: OKH95486.1, aroA, OKH94275.1, aroC, aroQ, OKH92971.1, trpA, trpB, trpC, trpE, OKH93218.1, OKH93036.1, trpD, aroB, aroK, aroC-2, OKH92499.1, OKH92541.1, OKH92727.1, OKH92728.1, OKH91820.1
Mixed, incl. Tryptophan biosynthesis, and Anthranilate synthase/para-aminobenzoate synthase like domain: OKH95486.1, aroC, OKH92971.1, trpA, trpB, trpC, trpE, OKH93036.1, trpD, OKH92541.1, OKH92727.1, OKH92728.1
Mixed, incl. PASTA, and Cell cycle protein: OKH95488.1, OKH95489.1, OKH95490.1, OKH95491.1, OKH95492.1
Anthranilate synthase/para-aminobenzoate synthase like domain, and Tryptophan biosynthesis: OKH95486.1, trpC, trpE, OKH93036.1, trpD
Mostly uncharacterized, incl. Alditol metabolic process, and SLBB domain: OKH95086.1, OKH94289.1, OKH91987.1, OKH91580.1, OKH91609.1, OKH91611.1, OKH91612.1, OKH91614.1, OKH90848.1, OKH91006.1, OKH91357.1, OKH91358.1, OKH91359.1, OKH91007.1, OKH91008.1, OKH91168.1, OKH90612.1
Mixed, incl. SLBB domain, and NPCBM domain superfamily: OKH95086.1, OKH91987.1, OKH91580.1, OKH90848.1, OKH91006.1, OKH91357.1, OKH91358.1, OKH91359.1, OKH91168.1, OKH90612.1
Mixed, incl. SLBB domain, and NPCBM domain superfamily: OKH91987.1, OKH91580.1, OKH91358.1, OKH91359.1, OKH91168.1
Mixed, incl. YceI-like domain, and MFS/sugar transport protein: OKH95086.1, OKH90848.1, OKH91006.1, OKH91357.1, OKH90612.1
Mixed, incl. DhaL domain, and Lipid-binding: OKH94289.1, OKH91609.1, OKH91611.1, OKH91612.1, OKH91614.1, OKH91007.1, OKH91008.1
Helix_turn_helix, Lux Regulon, and Histidine kinase: OKH95514.1, OKH96635.1, OKH96636.1, OKH95630.1, OKH95665.1, OKH96653.1, OKH95803.1, OKH95804.1, OKH96728.1, OKH95981.1, OKH96731.1, OKH96202.1, OKH96773.1, OKH96789.1, OKH96441.1, OKH96824.1, OKH96521.1, OKH96851.1, OKH96852.1, OKH94402.1, OKH94532.1, OKH94832.1, OKH94833.1, OKH95041.1, OKH94068.1, OKH94069.1, OKH94303.1, OKH94202.1, OKH93416.1, OKH93773.1, OKH93531.1, OKH93183.1, OKH92879.1, OKH93049.1, OKH92390.1, OKH92252.1, OKH91942.1, OKH91943.1, OKH92086.1, OKH90787.1, OKH90788.1, OKH91310.1, OKH90874.1, OKH90875.1, OKH91350.1, OKH91096.1, OKH91097.1, OKH91287.1, OKH90507.1, OKH90364.1, OKH90383.1, OKH90384.1, OKH88532.1, OKH88533.1, OKH88534.1, OKH88470.1
Helix_turn_helix, Lux Regulon, and Histidine kinase: OKH95514.1, OKH96635.1, OKH96636.1, OKH95630.1, OKH95665.1, OKH96653.1, OKH95803.1, OKH95804.1, OKH96728.1, OKH95981.1, OKH96731.1, OKH96202.1, OKH96773.1, OKH96789.1, OKH96441.1, OKH96824.1, OKH94402.1, OKH94532.1, OKH94832.1, OKH94833.1, OKH95041.1, OKH94068.1, OKH94069.1, OKH94303.1, OKH94202.1, OKH93416.1, OKH93773.1, OKH93531.1, OKH93183.1, OKH92879.1, OKH93049.1, OKH92390.1, OKH92252.1, OKH91942.1, OKH91943.1, OKH92086.1, OKH90787.1, OKH90788.1, OKH91310.1, OKH90874.1, OKH90875.1, OKH91350.1, OKH91096.1, OKH91097.1, OKH90507.1, OKH90364.1, OKH90383.1, OKH90384.1, OKH88470.1
Helix_turn_helix, Lux Regulon, and Histidine kinase: OKH95514.1, OKH96635.1, OKH96636.1, OKH95630.1, OKH95665.1, OKH96653.1, OKH95803.1, OKH95804.1, OKH96728.1, OKH95981.1, OKH96731.1, OKH96202.1, OKH96773.1, OKH96789.1, OKH96441.1, OKH96824.1, OKH94402.1, OKH94532.1, OKH94832.1, OKH94833.1, OKH95041.1, OKH94068.1, OKH94069.1, OKH94303.1, OKH94202.1, OKH93416.1, OKH91942.1, OKH91943.1, OKH92086.1, OKH90787.1, OKH90788.1, OKH91310.1, OKH90874.1, OKH90875.1, OKH91350.1, OKH91096.1, OKH91097.1, OKH90383.1, OKH90384.1, OKH88470.1
Histidine kinase, and Helix_turn_helix, Lux Regulon: OKH96635.1, OKH96636.1, OKH95630.1, OKH95665.1, OKH96653.1, OKH95803.1, OKH95804.1, OKH96728.1, OKH95981.1, OKH96731.1, OKH96202.1, OKH96773.1, OKH96441.1, OKH96824.1, OKH94532.1, OKH94832.1, OKH94833.1, OKH94069.1, OKH94303.1, OKH93416.1, OKH91942.1, OKH91943.1, OKH92086.1, OKH90787.1, OKH90788.1, OKH91310.1, OKH90874.1, OKH90875.1, OKH91350.1, OKH91096.1, OKH91097.1, OKH90383.1, OKH90384.1
